# Cyanoamino acid metabolism - Glycine max (soybean)
KEGG pathway gmx00460
Organism: Glycine max (soybean) (Eukaryotes > Plants > Eudicots > Pea family)
The steps and any description are KEGG's general ones. This genome's genes are matched to them by orthology.
Class: Metabolism > Metabolism of other amino acids

Reactions:
Formamide => Ammonia. Formamide + H2O <=> Formate + Ammonia (R00524, EC 3.5.1.49). Catalysed by formamidase: 100527923.
Hydrogen cyanide + L-Cysteine => 3-Cyano-L-alanine. L-Cysteine + Hydrogen cyanide <=> Hydrogen sulfide + 3-Cyano-L-alanine (R03524, EC 4.4.1.9). Catalysed by L-3-cyanoalanine synthase/ cysteine synthase: OAS-TL3 (100101899), 100806420.
3-Cyano-L-alanine => L-Aspartate. 3-Cyano-L-alanine + 2 H2O <=> L-Aspartate + Ammonia (R00486, EC 3.5.5.4). Catalysed by beta-cyano-L-alanine hydratase/nitrilase: 100778110, 100810230.
L-Asparagine => L-Aspartate. L-Asparagine + H2O <=> L-Aspartate + Ammonia (R00485, EC 3.5.1.1). Catalysed by L-asparaginase / beta-aspartyl-peptidase: 100796941, 100799400, 100803038, 100812187, ASP1 (547703).
3-Cyano-L-alanine => L-Asparagine. L-Asparagine <=> 3-Cyano-L-alanine + H2O (R01267, EC 3.5.5.4, 4.2.1.65). Catalysed by beta-cyano-L-alanine hydratase/nitrilase: 100778110, 100810230.
3-Cyano-L-alanine => gamma-Glutamyl-beta-cyanoalanine. 3-Cyano-L-alanine + L-Glutamate <=> gamma-Glutamyl-beta-cyanoalanine + H2O (R03970, EC 2.3.2.2). Catalysed by gamma-glutamyltranspeptidase / glutathione hydrolase / leukotriene-C4 hydrolase: 100777131, 100797040, 100810474, 100813586, 100819288.
3-Aminopropiononitrile => gamma-Glutamyl-beta-aminopropiononitrile. 3-Aminopropiononitrile + L-Glutamate <=> gamma-Glutamyl-beta-aminopropiononitrile + H2O (R03971, EC 2.3.2.2). Catalysed by gamma-glutamyltranspeptidase / glutathione hydrolase / leukotriene-C4 hydrolase: 100777131, 100797040, 100810474, 100813586, 100819288.
Dhurrin => (S)-4-Hydroxymandelonitrile. Dhurrin + H2O <=> (S)-4-Hydroxymandelonitrile + beta-D-Glucose (R10035, EC 3.2.1.21). Catalysed by beta-glucosidase: 100776174, 100776708, 100777247, 100777773, 100781958, 100783543, 100784723, 100785608, 100789360, 100791121, 100792870, 100799731, 100800603, 100801874, 100802250, 100802780, 100803190, 100806123, 100807128, 100809238, 100811561, 100811884, 100812431, 100813623, 100820528, ICHG (778162); beta-glucosidase: 100775219, 100777415, 100779642, 100780572, 100797197, 100799660, 100800077, 100806362, 100815268, 100816705, 100819117, 100819414, 547729; beta-glucosidase: 100790658, 100807186, 100807715, 100810985, 100811526, 100812929, 100813194, 100814004, 100814740.
Glycine <=> L-Serine. 5,10-Methylenetetrahydrofolate + Glycine + H2O <=> Tetrahydrofolate + L-Serine (R00945, EC 2.1.2.1). Catalysed by glycine hydroxymethyltransferase: SHMT (100305380), 100305381, 100499634, 100499635, 100776419, 100779843, 100793208, 100799472, 100810926, 100812952, 100815417, 100816213.
Mandelonitrile => Hydrogen cyanide. Mandelonitrile <=> Hydrogen cyanide + Benzaldehyde (R01767, EC 4.1.2.10). Catalysed by (R)-mandelonitrile lyase: 100820069.
Prunasin => Mandelonitrile. Prunasin + H2O <=> Mandelonitrile + D-Glucose (R02558, EC 3.2.1.21). Catalysed by beta-glucosidase: 100776174, 100776708, 100777247, 100777773, 100781958, 100783543, 100784723, 100785608, 100789360, 100791121, 100792870, 100799731, 100800603, 100801874, 100802250, 100802780, 100803190, 100806123, 100807128, 100809238, 100811561, 100811884, 100812431, 100813623, 100820528, ICHG; beta-glucosidase: 100775219, 100777415, 100779642, 100780572, 100797197, 100799660, 100800077, 100806362, 100815268, 100816705, 100819117, 100819414, 547729; beta-glucosidase: 100790658, 100807186, 100807715, 100810985, 100811526, 100812929, 100813194, 100814004, 100814740.
Amygdalin => Prunasin. Prunasin + D-Glucose <=> Amygdalin + H2O (R02985, EC 3.2.1.21). Catalysed by beta-glucosidase: 100776174, 100776708, 100777247, 100777773, 100781958, 100783543, 100784723, 100785608, 100789360, 100791121, 100792870, 100799731, 100800603, 100801874, 100802250, 100802780, 100803190, 100806123, 100807128, 100809238, 100811561, 100811884, 100812431, 100813623, 100820528, ICHG; beta-glucosidase: 100775219, 100777415, 100779642, 100780572, 100797197, 100799660, 100800077, 100806362, 100815268, 100816705, 100819117, 100819414, 547729; beta-glucosidase: 100790658, 100807186, 100807715, 100810985, 100811526, 100812929, 100813194, 100814004, 100814740.
Lotaustralin => (2R)-2-Hydroxy-2-methylbutanenitrile. Lotaustralin + H2O <=> (2R)-2-Hydroxy-2-methylbutanenitrile + beta-D-Glucose (R10039, EC 3.2.1.21). Catalysed by beta-glucosidase: 100776174, 100776708, 100777247, 100777773, 100781958, 100783543, 100784723, 100785608, 100789360, 100791121, 100792870, 100799731, 100800603, 100801874, 100802250, 100802780, 100803190, 100806123, 100807128, 100809238, 100811561, 100811884, 100812431, 100813623, 100820528, ICHG; beta-glucosidase: 100775219, 100777415, 100779642, 100780572, 100797197, 100799660, 100800077, 100806362, 100815268, 100816705, 100819117, 100819414, 547729; beta-glucosidase: 100790658, 100807186, 100807715, 100810985, 100811526, 100812929, 100813194, 100814004, 100814740.
Linamarin => Acetone cyanohydrin. Linamarin + H2O <=> Acetone cyanohydrin + beta-D-Glucose (R10040, EC 3.2.1.21). Catalysed by beta-glucosidase: 100776174, 100776708, 100777247, 100777773, 100781958, 100783543, 100784723, 100785608, 100789360, 100791121, 100792870, 100799731, 100800603, 100801874, 100802250, 100802780, 100803190, 100806123, 100807128, 100809238, 100811561, 100811884, 100812431, 100813623, 100820528, ICHG; beta-glucosidase: 100775219, 100777415, 100779642, 100780572, 100797197, 100799660, 100800077, 100806362, 100815268, 100816705, 100819117, 100819414, 547729; beta-glucosidase: 100790658, 100807186, 100807715, 100810985, 100811526, 100812929, 100813194, 100814004, 100814740.
